A KEGG organism pathway
Organism: Porifericola rhodea (Prokaryotes > Bacteria > Bacteroidota > Porifericola)
Derived from the reference map by orthology, which does not show that the pathway is active here.

[Reaction sequence 1 (genes listed for only part of it)]
1) L-Tryptophan => L-Formylkynurenine. L-Tryptophan + Oxygen <=> L-Formylkynurenine (R00678, EC 1.13.11.11). Catalysed by tryptophan 2,3-dioxygenase: PZB74_04555.
2) L-Formylkynurenine => L-Kynurenine. Reaction R01959. No gene is listed for this step.
3) L-Kynurenine => 3-Hydroxy-L-kynurenine. L-Kynurenine + Oxygen + NADPH + H+ <=> 3-Hydroxy-L-kynurenine + NADP+ + H2O (R01960, EC 1.14.13.9). Catalysed by kynurenine 3-monooxygenase: PZB74_08505.
4) 3-Hydroxy-L-kynurenine => 3-Hydroxyanthranilate. 3-Hydroxy-L-kynurenine + H2O <=> 3-Hydroxyanthranilate + L-Alanine (R02668, EC 3.7.1.3). Catalysed by kynureninase: kynU (PZB74_08510).
5) 3-Hydroxyanthranilate => 2-Amino-3-carboxymuconate semialdehyde. 3-Hydroxyanthranilate + Oxygen <=> 2-Amino-3-carboxymuconate semialdehyde (R02665, EC 1.13.11.6). Catalysed by 3-hydroxyanthranilate 3,4-dioxygenase: PZB74_09585.
6) 2-Amino-3-carboxymuconate semialdehyde => 2-Aminomuconate semialdehyde. Reaction R04323. No gene is listed for this step.
7) 2-Aminomuconate semialdehyde => 2-Aminomuconate. Reaction R03889. No gene is listed for this step.

[Further reactions]
  5-Hydroxy-L-tryptophan => Serotonin. 5-Hydroxy-L-tryptophan <=> Serotonin + CO2 (R02701, EC 4.1.1.28). Catalysed by aromatic-L-amino-acid/L-tryptophan decarboxylase: PZB74_19910.
  L-Tryptophan => Tryptamine. L-Tryptophan <=> Tryptamine + CO2 (R00685, EC 4.1.1.105, 4.1.1.28). Catalysed by aromatic-L-amino-acid/L-tryptophan decarboxylase: PZB74_19910.
  3-Hydroxyanthranilate => Cinnavalininate. 2 3-Hydroxyanthranilate + 4 Oxygen <=> Cinnavalininate + 2 Superoxide + 2 Hydrogen peroxide + 2 H+ (R02670, EC 1.11.1.6). Catalysed by catalase: PZB74_13670, PZB74_16480, PZB74_18585.
  Indole-3-acetaldehyde => Indole-3-acetate. Indole-3-acetaldehyde + NAD+ + H2O <=> Indole-3-acetate + NADH + H+ (R02678, EC 1.2.1.3). Catalysed by aldehyde dehydrogenase (NAD+): PZB74_01085, PZB74_14470.
  (Indol-3-yl)acetamide => Indole-3-acetate. (Indol-3-yl)acetamide + H2O <=> Indole-3-acetate + Ammonia (R03096, EC 3.5.1.4). Catalysed by amidase: PZB74_21100.
  3-Indoleacetonitrile => Indole-3-acetate. 3-Indoleacetonitrile + 2 H2O <=> Indole-3-acetate + Ammonia (R03093, EC 3.5.5.1). Catalysed by nitrilase: PZB74_04780.
  L-Formylkynurenine => Formylanthranilate. L-Formylkynurenine + H2O <=> Formylanthranilate + L-Alanine (R03936, EC 3.7.1.3). Catalysed by kynureninase: kynU.
  L-Kynurenine => Anthranilate. L-Kynurenine + H2O <=> Anthranilate + L-Alanine (R00987, EC 3.7.1.3). Catalysed by kynureninase: kynU.
  2-Oxoadipate => Glutaryl-CoA. 2-Oxoadipate + CoA + NAD+ <=> Glutaryl-CoA + CO2 + NADH + H+ (R01933, EC 1.2.1.-). Catalysed by dihydrolipoyl dehydrogenase: lpdA (PZB74_06010), lpdA (PZB74_07415), lpdA (PZB74_19075); 2-oxoglutarate dehydrogenase E2 component (dihydrolipoamide succinyltransferase): odhB (PZB74_07425), PZB74_18485.
  Acetoacetyl-CoA => Acetyl-CoA. 2 Acetyl-CoA <=> CoA + Acetoacetyl-CoA (R00238, EC 2.3.1.9). Catalysed by acetyl-CoA C-acetyltransferase: PZB74_04055.
  5-Hydroxykynurenine => 5-Hydroxykynurenamine. 5-Hydroxykynurenamine + CO2 <=> 5-Hydroxykynurenine (R04909, EC 4.1.1.28). Catalysed by aromatic-L-amino-acid/L-tryptophan decarboxylase: PZB74_19910.
  5-Hydroxyindoleacetaldehyde => 5-Hydroxyindoleacetate. 5-Hydroxyindoleacetaldehyde + NAD+ + H2O <=> 5-Hydroxyindoleacetate + H+ + NADH (R04903, EC 1.2.1.3). Catalysed by aldehyde dehydrogenase (NAD+): PZB74_01085, PZB74_14470.

This pathway is Tryptophan metabolism - Porifericola rhodea.
KEGG pathway prho00380
Class: Metabolism > Amino acid metabolism
